Polypeptide chain elongation in Larkinella arboricola

Class: Protein biosynthesis. Proteins placed by automatic annotation (unreviewed entries).

Other members. Genes: efp (LX87_02907, A0A327WZK2)
